Plant polysaccharide degradation in Bacteroides acidifaciens ERR2221211
Subsystem of AGORA2 Bacteroides acidifaciens ERR2221211, a genome-scale metabolic model of Bacteroides acidifaciens ERR2221211, version 2.01. It holds 4 reactions and 3 genes.

1. arabinotriose arabinosidase, periplasmatic (ARABASE3epp)
   Arabinotriose + 2 H2O -> 3 L-arabinose  (periplasm)

2. a-galactosidase (melibiose) (GALS3), EC 3.2.1.22
   H2O + Melibiose -> D-Galactose + D-glucose  (cytosol)
   Genes: ERR2221211.contigs.RAST.CDS.1261 or ERR2221211.contigs.RAST.CDS.1153 or ERR2221211.contigs.RAST.CDS.1276

3. a-galactosidase (stachyose) (STYSGH), EC 3.2.1.22
   H2O + Stachyose <-> D-Galactose + Raffinose  (cytosol)
   Genes: ERR2221211.contigs.RAST.CDS.1276 or ERR2221211.contigs.RAST.CDS.1153 or ERR2221211.contigs.RAST.CDS.1261

4. Raffinose galactohydrolase (RAFGH), EC 3.2.1.22
   H2O + Raffinose -> D-Galactose + Sucrose  (cytosol)
   Genes: ERR2221211.contigs.RAST.CDS.1276 or ERR2221211.contigs.RAST.CDS.1153 or ERR2221211.contigs.RAST.CDS.1261